Araha.2506s0011 targets
Arabidopsis halleri, PlantRegMap

Method: promoter motif matches that lie in conserved elements or pass the FunTFBS conservation filter

Targets with a functional binding site (FunTFBS) (337):
Araha.2773s0017, Araha.7683s0007, Araha.5839s0002, Araha.13412s0002, Araha.0138s0028, Araha.0602s0013, Araha.3868s0019, Araha.7254s0009, Araha.41851s0004, Araha.4285s0005, Araha.13184s0011, Araha.4197s0002, Araha.9836s0001, Araha.0539s0005, Araha.42325s0001, Araha.0201s0004, Araha.7834s0010, Araha.1325s0009, Araha.13804s0004, Araha.1602s0007, Araha.0898s0003, Araha.2687s0009, Araha.19457s0003, Araha.18696s0004, Araha.5052s0001,
Araha.4197s0001, Araha.4433s0010, Araha.8335s0011, Araha.13651s0008, Araha.7109s0016, Araha.7223s0009, Araha.0602s0014, Araha.13672s0004, Araha.30365s0004, Araha.1545s0005, Araha.15429s0006, Araha.28276s0003, Araha.4538s0013, Araha.0118s0001, Araha.33356s0002, Araha.12680s0002, Araha.6257s0012, Araha.12072s0002, Araha.9097s0004, Araha.18038s0003, Araha.3067s0005, Araha.32546s0001, Araha.7575s0007, Araha.16335s0005, Araha.3111s0006,
Araha.12210s0003, Araha.10230s0012, Araha.19964s0002, Araha.20713s0001, Araha.23785s0001, Araha.12648s0003, Araha.2769s0002, Araha.15705s0004, Araha.4168s0017, Araha.0665s0007, Araha.23330s0005, Araha.3353s0007, Araha.3134s0021, Araha.0529s0001, Araha.1929s0003, Araha.23810s0004, Araha.10277s0003, Araha.0625s0006, Araha.1164s0011, Araha.5892s0004, Araha.0971s0013, Araha.12913s0001, Araha.10415s0018, Araha.34447s0001, Araha.11828s0015,
Araha.11050s0004, Araha.13695s0002, Araha.21880s0001, Araha.3440s0002, Araha.0539s0001, Araha.14349s0003, Araha.5006s0024, Araha.39649s0001, Araha.2989s0002, Araha.6366s0010, Araha.5540s0008, Araha.1971s0006, Araha.4654s0001, Araha.2901s0002, Araha.14596s0003, Araha.5787s0003, Araha.3134s0023, Araha.1089s0009, Araha.26165s0001, Araha.10723s0001, Araha.4168s0018, Araha.13195s0002, Araha.23460s0002, Araha.14349s0002, Araha.9375s0005,
Araha.3398s0002, Araha.29413s0009, Araha.12619s0011, Araha.1084s0017, Araha.2867s0002, Araha.8818s0009, Araha.3226s0002, Araha.12285s0005, Araha.16647s0006, Araha.12073s0016, Araha.18319s0010, Araha.6605s0006, Araha.8671s0011, Araha.1589s0003, Araha.8907s0004, Araha.3205s0027, Araha.2099s0010, Araha.1407s0030, Araha.1893s0001, Araha.0550s0010, Araha.27173s0008, Araha.2119s0017, Araha.23330s0004, Araha.24789s0003, Araha.24789s0004,
Araha.2561s0016, Araha.10304s0007, Araha.3495s0003, Araha.4968s0002, Araha.18064s0001, Araha.30213s0002, Araha.12619s0006, Araha.5506s0002, Araha.33356s0003, Araha.2933s0005, Araha.12053s0002, Araha.5954s0003, Araha.7805s0005, Araha.18775s0004, Araha.8378s0010, Araha.17797s0004, Araha.7176s0001, Araha.5551s0002, Araha.3806s0004, Araha.5144s0009, Araha.13755s0002, Araha.4571s0001, Araha.36352s0002, Araha.1835s0012, Araha.1918s0009,
Araha.9544s0004, Araha.0602s0012, Araha.27235s0003, Araha.26563s0004, Araha.2769s0001, Araha.1197s0001, Araha.2511s0001, Araha.4352s0001, Araha.3202s0007, Araha.23215s0003, Araha.0602s0011, Araha.5485s0007, Araha.8600s0004, Araha.6840s0006, Araha.1084s0018, Araha.6310s0001, Araha.4168s0002, Araha.8671s0003, Araha.1773s0002, Araha.9126s0008, Araha.9836s0002, Araha.10294s0003, Araha.27768s0008, Araha.12605s0010, Araha.6003s0002,
Araha.27825s0003, Araha.2210s0005, Araha.7551s0004, Araha.3111s0005, Araha.2249s0008, Araha.10643s0018, Araha.15705s0005, Araha.7837s0020, Araha.14705s0004, Araha.0152s0003, Araha.14387s0004, Araha.25062s0002, Araha.3097s0010, Araha.32369s0001, Araha.1857s0001, Araha.12648s0004, Araha.12605s0006, Araha.14319s0011, Araha.3286s0003, Araha.2597s0016, Araha.2152s0020, Araha.10817s0004, Araha.18775s0003, Araha.2597s0020, Araha.23435s0010,
Araha.1448s0014, Araha.19087s0004, Araha.13282s0003, Araha.3451s0019, Araha.8703s0005, Araha.1578s0028, Araha.5855s0005, Araha.0539s0006, Araha.2525s0001, Araha.15695s0003, Araha.39200s0002, Araha.8674s0017, Araha.22521s0002, Araha.1947s0008, Araha.22795s0003, Araha.12133s0006, Araha.3205s0004, Araha.9570s0015, Araha.4024s0016, Araha.8534s0001, Araha.5551s0003, Araha.9087s0006, Araha.4706s0033, Araha.26207s0002, Araha.3034s0032,
Araha.9576s0004, Araha.11782s0008, Araha.15521s0008, Araha.2561s0017, Araha.2099s0008, Araha.4260s0006, Araha.4092s0026, Araha.4747s0014, Araha.8092s0008, Araha.13755s0003, Araha.15811s0008, Araha.14182s0003, Araha.17452s0005, Araha.12581s0003, Araha.15447s0009, Araha.3539s0007, Araha.1835s0007, Araha.25214s0004, Araha.4706s0043, Araha.1929s0002, Araha.2017s0005, Araha.13696s0003, Araha.28036s0001, Araha.3147s0012, Araha.9442s0002,
Araha.6310s0002, Araha.6604s0011, Araha.3449s0007, Araha.5854s0001, Araha.3205s0003, Araha.9424s0002, Araha.27825s0004, Araha.0665s0006, Araha.7683s0008, Araha.5904s0002, Araha.4747s0015, Araha.7254s0008, Araha.49879s0003, Araha.5004s0012, Araha.33049s0005, Araha.10518s0004, Araha.20713s0002, Araha.5498s0026, Araha.9740s0001, Araha.5983s0003, Araha.16647s0007, Araha.17962s0004, Araha.5854s0002, Araha.33049s0006, Araha.8919s0007,
Araha.20560s0006, Araha.14221s0003, Araha.6249s0003, Araha.6840s0007, Araha.39200s0007, Araha.8887s0002, Araha.13143s0003, Araha.11663s0001, Araha.8989s0003, Araha.3539s0008, Araha.4968s0001, Araha.46031s0002, Araha.19845s0009, Araha.14174s0003, Araha.11126s0014, Araha.10643s0019, Araha.13660s0002, Araha.10219s0007, Araha.5421s0004, Araha.1503s0011, Araha.5421s0005, Araha.24257s0002, Araha.4433s0014, Araha.18278s0011, Araha.5366s0007,
Araha.8674s0016, Araha.14182s0004, Araha.9554s0002, Araha.10219s0008, Araha.9925s0012, Araha.1918s0010, Araha.35400s0006, Araha.1865s0005, Araha.1790s0003, Araha.5787s0002, Araha.34789s0002, Araha.20765s0006, Araha.0879s0006, Araha.0792s0007, Araha.4197s0009, Araha.22931s0004, Araha.41812s0002, Araha.5904s0001, Araha.2923s0005, Araha.26867s0002, Araha.6785s0003, Araha.49879s0002, Araha.18268s0002, Araha.34789s0001, Araha.17718s0002,
Araha.11325s0002, Araha.18617s0003, Araha.27235s0004, Araha.8818s0004, Araha.6052s0008, Araha.8311s0001, Araha.5004s0009, Araha.22349s0002, Araha.3093s0001, Araha.0297s0008, Araha.1578s0027, Araha.2214s0004

Targets with a motif in a conserved element (390):
Araha.0024s0006, Araha.0028s0004, Araha.0028s0007, Araha.0034s0005, Araha.0049s0003, Araha.0049s0004, Araha.0091s0020, Araha.0129s0002, Araha.0129s0003, Araha.0129s0004, Araha.0138s0005, Araha.0152s0011, Araha.0253s0001, Araha.0279s0001, Araha.0281s0007, Araha.0293s0004, Araha.0297s0002, Araha.0299s0009, Araha.0299s0013, Araha.0396s0001, Araha.0447s0001, Araha.0525s0006, Araha.0550s0001, Araha.0550s0008, Araha.0550s0009,
Araha.0550s0028, Araha.0550s0049, Araha.0568s0015, Araha.0602s0018, Araha.0602s0027, Araha.0783s0003, Araha.0881s0012, Araha.0887s0003, Araha.0897s0008, Araha.0898s0011, Araha.0971s0004, Araha.10017s0004, Araha.10017s0006, Araha.10082s0001, Araha.10294s0030, Araha.10415s0003, Araha.10415s0019, Araha.10656s0005, Araha.10709s0002, Araha.10781s0002, Araha.1084s0012, Araha.10862s0005, Araha.10896s0006, Araha.10973s0007, Araha.11104s0004,
Araha.1118s0001, Araha.11285s0002, Araha.11287s0003, Araha.11357s0009, Araha.11492s0014, Araha.11551s0007, Araha.11630s0003, Araha.11735s0004, Araha.11735s0007, Araha.11756s0209, Araha.11952s0003, Araha.1196s0002, Araha.12033s0004, Araha.12090s0004, Araha.12168s0002, Araha.12231s0004, Araha.12285s0001, Araha.12285s0006, Araha.12369s0005, Araha.12445s0006, Araha.12445s0007, Araha.12520s0003, Araha.12520s0010, Araha.12544s0005, Araha.12632s0007,
Araha.12632s0008, Araha.12661s0005, Araha.12661s0006, Araha.12666s0019, Araha.1272s0001, Araha.12824s0002, Araha.12896s0003, Araha.12988s0001, Araha.13048s0009, Araha.13104s0001, Araha.1325s0007, Araha.13406s0006, Araha.13516s0007, Araha.13516s0008, Araha.13516s0016, Araha.13521s0002, Araha.13526s0001, Araha.13924s0006, Araha.13979s0001, Araha.1407s0013, Araha.14169s0019, Araha.1416s0007, Araha.14171s0001, Araha.1433s0013, Araha.14387s0015,
Araha.14454s0002, Araha.14540s0005, Araha.14723s0006, Araha.1486s0003, Araha.1486s0005, Araha.14933s0005, Araha.1514s0003, Araha.15162s0006, Araha.15175s0002, Araha.15199s0002, Araha.15449s0002, Araha.1571s0001, Araha.1578s0033, Araha.1578s0034, Araha.15791s0002, Araha.1584s0003, Araha.1610s0003, Araha.1610s0017, Araha.16550s0001, Araha.1657s0007, Araha.1657s0013, Araha.16662s0001, Araha.16798s0003, Araha.16799s0002, Araha.17470s0009,
Araha.17470s0017, Araha.17479s0004, Araha.17825s0009, Araha.17879s0005, Araha.17879s0006, Araha.1790s0001, Araha.17969s0003, Araha.18278s0003, Araha.18459s0022, Araha.18863s0002, Araha.19031s0001, Araha.19321s0010, Araha.19466s0006, Araha.1956s0002, Araha.1956s0003, Araha.19845s0018, Araha.19926s0002, Araha.20236s0004, Araha.20532s0002, Araha.20560s0007, Araha.20765s0009, Araha.21152s0004, Araha.2117s0011, Araha.21283s0002, Araha.2133s0010,
Araha.2152s0025, Araha.2152s0026, Araha.22085s0004, Araha.2210s0007, Araha.2214s0018, Araha.22235s0001, Araha.22349s0003, Araha.22764s0004, Araha.2280s0003, Araha.2321s0005, Araha.23250s0001, Araha.23330s0006, Araha.23368s0008, Araha.23368s0021, Araha.23435s0002, Araha.23567s0004, Araha.2361s0009, Araha.23701s0002, Araha.23780s0002, Araha.23995s0001, Araha.24212s0003, Araha.24247s0005, Araha.24337s0010, Araha.2474s0002, Araha.2474s0013,
Araha.24841s0003, Araha.24922s0001, Araha.24952s0002, Araha.25089s0009, Araha.2521s0002, Araha.2521s0006, Araha.2521s0007, Araha.2525s0002, Araha.2549s0003, Araha.25676s0015, Araha.25759s0001, Araha.26185s0005, Araha.2674s0005, Araha.26860s0006, Araha.2699s0004, Araha.2699s0016, Araha.2699s0020, Araha.2699s0021, Araha.27115s0001, Araha.2716s0007, Araha.27173s0005, Araha.27482s0001, Araha.27544s0001, Araha.27544s0002, Araha.2756s0001,
Araha.2759s0005, Araha.2765s0002, Araha.27797s0004, Araha.2788s0005, Araha.2792s0004, Araha.28134s0003, Araha.28134s0004, Araha.2816s0002, Araha.2878s0006, Araha.28926s0001, Araha.2903s0001, Araha.29465s0002, Araha.29475s0004, Araha.29531s0007, Araha.2977s0002, Araha.30214s0004, Araha.3034s0001, Araha.3034s0027, Araha.3034s0039, Araha.3055s0004, Araha.3055s0005, Araha.30828s0007, Araha.3093s0006, Araha.3093s0030, Araha.3093s0031,
Araha.3097s0002, Araha.3105s0010, Araha.3105s0018, Araha.3105s0030, Araha.3105s0031, Araha.31350s0001, Araha.31673s0010, Araha.3179s0009, Araha.3199s0005, Araha.3199s0012, Araha.3199s0018, Araha.3199s0019, Araha.3199s0020, Araha.3205s0025, Araha.3224s0006, Araha.3226s0005, Araha.32519s0001, Araha.3279s0002, Araha.3284s0014, Araha.3284s0029, Araha.3284s0034, Araha.3323s0008, Araha.33415s0002, Araha.3362s0036, Araha.3365s0024,
Araha.3403s0010, Araha.3403s0011, Araha.3405s0002, Araha.34258s0001, Araha.35233s0001, Araha.35607s0006, Araha.35929s0002, Araha.35929s0003, Araha.3597s0006, Araha.37351s0002, Araha.3774s0007, Araha.3775s0002, Araha.3806s0005, Araha.3806s0016, Araha.3845s0006, Araha.3845s0010, Araha.38658s0002, Araha.39200s0005, Araha.39991s0004, Araha.4027s0007, Araha.4056s0014, Araha.4056s0025, Araha.4092s0027, Araha.4138s0002, Araha.4157s0001,
Araha.4197s0012, Araha.4197s0013, Araha.4221s0001, Araha.4235s0013, Araha.4235s0014, Araha.4238s0005, Araha.4260s0003, Araha.4260s0004, Araha.4285s0001, Araha.4300s0012, Araha.43105s0001, Araha.4414s0015, Araha.4414s0016, Araha.4414s0021, Araha.4507s0002, Araha.4507s0003, Araha.4507s0015, Araha.4531s0011, Araha.4538s0016, Araha.4629s0023, Araha.4673s0006, Araha.4706s0009, Araha.4736s0003, Araha.47938s0002, Araha.4822s0008,
Araha.4847s0002, Araha.48675s0002, Araha.48721s0003, Araha.4965s0001, Araha.5004s0011, Araha.5052s0019, Araha.5052s0020, Araha.5354s0006, Araha.5396s0005, Araha.5597s0004, Araha.5647s0002, Araha.5731s0003, Araha.57496s0002, Araha.57496s0004, Araha.5856s0002, Araha.5892s0002, Araha.5954s0001, Araha.5988s0003, Araha.6003s0001, Araha.6022s0018, Araha.6098s0001, Araha.6170s0002, Araha.6170s0003, Araha.6213s0006, Araha.6262s0004,
Araha.6332s0003, Araha.6366s0003, Araha.6366s0004, Araha.6396s0012, Araha.65387s0005, Araha.6605s0007, Araha.6699s0006, Araha.6761s0006, Araha.6817s0010, Araha.6900s0004, Araha.6970s0013, Araha.7025s0002, Araha.7050s0005, Araha.7076s0001, Araha.7100s0006, Araha.7109s0006, Araha.7154s0005, Araha.7168s0001, Araha.7206s0016, Araha.7254s0004, Araha.7395s0010, Araha.7400s0002, Araha.7406s0005, Araha.7513s0011, Araha.7517s0017,
Araha.7575s0003, Araha.7635s0002, Araha.7683s0002, Araha.7743s0009, Araha.7767s0017, Araha.7767s0018, Araha.7802s0004, Araha.7805s0010, Araha.7834s0009, Araha.7900s0004, Araha.7904s0003, Araha.7904s0004, Araha.7962s0011, Araha.7989s0008, Araha.8063s0001, Araha.8092s0009, Araha.8092s0012, Araha.8148s0005, Araha.8148s0009, Araha.8233s0001, Araha.8237s0002, Araha.8372s0003, Araha.8490s0005, Araha.8775s0005, Araha.8830s0008,
Araha.9041s0001, Araha.9041s0002, Araha.9087s0002, Araha.9118s0008, Araha.9156s0001, Araha.9206s0001, Araha.9394s0006, Araha.9570s0014, Araha.9614s0012, Araha.9764s0015, Araha.9819s0003, Araha.9836s0005, Araha.9852s0010, Araha.9877s0008, Araha.9877s0009
